L-valine degradation in Edolisoma coerulescens

Class: Amino-acid degradation. Proteins placed by automatic annotation (unreviewed entries).

Member: 3-hydroxyisobutyryl-CoA hydrolase (EC 3.1.2.4). Genes: Hibch (EDOCOE_R07970, A0A7K9N511)
  3-hydroxy-2-methylpropanoyl-CoA + H2O = 3-hydroxy-2-methylpropanoate + CoA + H(+) [RHEA:20888]
